# Streptococcus pneumoniae 2245STDY5562369

Carbohydrate-active enzymes of this genome, by CAZy family (locus or protein name [GenBank protein]).
Taxonomy ID: 1313
Lineage: cellular organisms; Bacteria; Bacillati; Bacillota; Bacilli; Lactobacillales; Streptococcaceae; Streptococcus
Glycoside Hydrolases (GH) in 44 proteins; GlycosylTransferases (GT) in 39 proteins; Polysaccharide Lyases (PL) in 2 proteins; Carbohydrate Esterases (CE) in 3 proteins; Carbohydrate-Binding Modules (CBM) in 17 proteins

GH1
  SAMEA2147627_00296 (Gmud_1) [VFH39390.1]
  SAMEA2147627_00576 (Bglh_1) [VFH40744.1]
  SAMEA2147627_01917 (Gmud_2) [VFH49465.1]
  SAMEA2147627_00485 (Lacg_1) [VFH40318.1]
  SAMEA2147627_00709 (Bglh_2) (fragment) [VFH41497.1]
  SAMEA2147627_00338 (CelA) [VFH39596.1]
  SAMEA2147627_01126 (Lacg_2) [VFH44227.1]
GH2+CBM71+CBM71
  SAMEA2147627_00632 (LacZ) [VFH41066.1]
GH13
  SAMEA2147627_00376 (DexB) [VFH39787.1]
  SAMEA2147627_01016 (NplT) (fragment) [VFH43494.1]
  SAMEA2147627_01314 (AmyS) [VFH45515.1]
  SAMEA2147627_01787 (TreC) [VFH48719.1]
  SAMEA2147627_01801 (GtfA) [VFH48821.1]
GH20
  SAMEA2147627_02064 [VFH50153.1]
GH20+GH20
  SAMEA2147627_00092 (Strh_1) [VFH38494.1]
GH23
  SAMEA2147627_00984 [VFH43270.1]
GH25
  SAMEA2147627_01496 (LytC) [VFH46739.1]
  SAMEA2147627_00944 [VFH43014.1]
GH29
  SAMEA2147627_02084 [VFH50249.1]
  SAMEA2147627_02069 [VFH50172.1]
GH31
  SAMEA2147627_00347 (YicI) [VFH39642.1]
GH32
  SAMEA2147627_01619 (ScrB) [VFH47614.1]
  SAMEA2147627_01697 (SacA) [VFH48141.1]
GH35
  SAMEA2147627_00094 (BgaC) [VFH38502.1]
GH36
  SAMEA2147627_02082 (RafA) [VFH50239.1]
  SAMEA2147627_01805 (AgaN) [VFH48844.1]
  SAMEA2147627_02083 [VFH50244.1]
GH38
  SAMEA2147627_02066 (MngB) [VFH50160.1]
GH73
  SAMEA2147627_00923 (Lytb_4) [VFH42861.1]
GH77
  SAMEA2147627_02027 (MalM) [VFH49974.1]
GH88
  SAMEA2147627_00356 (UgL) [VFH39688.1]
GH92
  SAMEA2147627_02068 [VFH50167.1]
GH95
  SAMEA2147627_01554 [VFH47138.1]
GH101+CBM32
  SAMEA2147627_00398 [VFH39893.1]
GH125
  SAMEA2147627_02067 [VFH50162.1]
GH185
  SAMEA2147627_00483 [VFH40307.1]
GT2
  SAMEA2147627_00386 (CpsH) [VFH39835.1]
  SAMEA2147627_00108 (Kfoc_1) (fragment) [VFH38558.1]
  SAMEA2147627_01660 (fragment) [VFH47885.1]
  SAMEA2147627_00126 (PgaC) [VFH38628.1]
  SAMEA2147627_01298 (Hyad_1) [VFH45394.1]
  SAMEA2147627_01668 (Hyad_2) (fragment) [VFH47946.1]
  SAMEA2147627_00109 (fragment) [VFH38562.1]
  SAMEA2147627_00160 (Kfoc_2) [VFH38760.1]
  SAMEA2147627_01661 (Kfoc_3) (fragment) [VFH47892.1]
  SAMEA2147627_01667 (fragment) [VFH47939.1]
  SAMEA2147627_01521 (GtrB) [VFH46908.1]
GT2+GT8
  SAMEA2147627_01671 (Kfoc_4) (fragment) [VFH47968.1]
GT4
  SAMEA2147627_01044 (MgtA) [VFH43679.1]
  SAMEA2147627_01299 (CotsA) [VFH45400.1]
  SAMEA2147627_01043 (CpoA) [VFH43671.1]
  SAMEA2147627_01654 (TagE) [VFH47846.1]
  SAMEA2147627_00159 (MshA) [VFH38756.1]
GT5
  SAMEA2147627_01090 (GlgA) [VFH43979.1]
GT8
  SAMEA2147627_00459 (fragment) [VFH40184.1]
  SAMEA2147627_01663 (Gspa_2) [VFH47910.1]
  SAMEA2147627_01670 (fragment) [VFH47961.1]
  SAMEA2147627_01662 (Gspa_1) (fragment) [VFH47900.1]
  SAMEA2147627_01653 [VFH47839.1]
  SAMEA2147627_01669 (fragment) [VFH47954.1]
GT8+GT101
  SAMEA2147627_01664 (Gspa_3) [VFH47917.1]
GT26
  SAMEA2147627_00384 (TagA) [VFH39824.1]
GT28
  SAMEA2147627_00670 (MurG) [VFH41295.1]
GT35
  SAMEA2147627_02026 (Glgp-2) [VFH49969.1]
GT51
  SAMEA2147627_02019 (Pbp1B) [VFH49934.1]
  SAMEA2147627_01909 (Pbp2A) [VFH49416.1]
  SAMEA2147627_00399 (Pbp1A) [VFH39898.1]
GT113
  SAMEA2147627_01666 (fragment) [VFH47931.1]
  SAMEA2147627_01665 (fragment) [VFH47924.1]
GT119
  SAMEA2147627_01034 (FtsW) [VFH43621.1]
  SAMEA2147627_00772 (RodA) [VFH41869.1]
GT121
  SAMEA2147627_01800 [VFH48814.1]
GT131
  SAMEA2147627_00387 [VFH39840.1]
PL12
  SAMEA2147627_00361 [VFH39714.1]
CE4
  SAMEA2147627_01404 (PgdA) [VFH46123.1]
CE7
  SAMEA2147627_01591 (CaH) [VFH47413.1]
CE9
  SAMEA2147627_01951 (NagA) [VFH49667.1]
CBM32+GH85
  SAMEA2147627_00504 (Strh_2) [VFH40403.1]
CBM34+GH13
  SAMEA2147627_01015 (BbmA) (fragment) [VFH43487.1]
CBM40+GH33
  neuraminidase (Nana_3) [VFH47398.1]
CBM40+GH33+GH33
  SAMEA2147627_01262 (NanB) [VFH45166.1]
CBM41+CBM41+CBM48+GH13
  SAMEA2147627_00299 (Pula_1) [VFH39405.1]
CBM41+CBM48+GH13
  SAMEA2147627_01085 (Pula_2) [VFH43945.1]
CBM47
  SAMEA2147627_00793 (Ply_1) (fragment) [VFH41993.1]
  SAMEA2147627_00792 (FlaR) (fragment) [VFH41988.1]
CBM48+GH13
  SAMEA2147627_01087 (GlgB) [VFH43960.1]
CBM50
  SAMEA2147627_00131 (XlyA) [VFH38646.1]
  SAMEA2147627_01959 [VFH49711.1]
CBM51+CBM51+GH98
  SAMEA2147627_02081 (Fucolectin-reL) [VFH50234.1]
CBM70+PL8
  SAMEA2147627_00349 [VFH39652.1]